Phospholipid biosynthesis in Candidatus Xiphinematobacter Idaho Grape

Genome GCF_001318295.1 (Verrucomicrobiota); 4 of 8 orthologous groups present.

- PlsC, 1-acyl-sn-glycerol-3-phosphate acyltransferase (COG0204; EC 2.3.1.51): AMD24_RS01990 (WP_062100442.1, 207 aa)
- CdsA, CDP-diglyceride synthetase (COG0575; EC 2.7.7.41): AMD24_RS00745 (WP_062100239.1, 291 aa)
- PgsA, Phosphatidylglycerophosphate synthase (COG0558; EC 2.7.8.5): AMD24_RS00030 (WP_062100120.1, 186 aa), AMD24_RS03440 (WP_082383050.1, 213 aa)
- PgpB, Membrane-associated phospholipid phosphatase (COG0671; EC 3.1.3.27): AMD24_RS01855 (WP_062100419.1, 211 aa)
Not found in this genome: PlsB (COG2937), Cls (COG1502), Psd (COG0688), PgpA (COG1267)
